UMP biosynthesis via de novo pathway in Thermobacillus composti KWC4

Class: Pyrimidine metabolism. Proteins placed by automatic annotation (unreviewed entries).

Sub-pathway: (S)-dihydroorotate from bicarbonate
Step 1 of 3: carbamoyl-phosphate synthase (glutamine-hydrolyzing) (EC 6.3.5.5); glutaminase (EC 3.5.1.2). Genes: carA (Theco_2290, L0EFE5)
  hydrogencarbonate + L-glutamine + 2 ATP + H2O = carbamoyl phosphate + L-glutamate + 2 ADP + phosphate + 2 H(+) [RHEA:18633]
  L-glutamine + H2O = L-glutamate + NH4(+) [RHEA:15889]
Step 1 of 3: carbamoyl-phosphate synthase (glutamine-hydrolyzing) (EC 6.3.5.5); carbamoyl-phosphate synthase (ammonia) (EC 6.3.4.16). Genes: carB (Theco_2289, L0EGW6)
  hydrogencarbonate + L-glutamine + 2 ATP + H2O = carbamoyl phosphate + L-glutamate + 2 ADP + phosphate + 2 H(+) [RHEA:18633]
  hydrogencarbonate + NH4(+) + 2 ATP = carbamoyl phosphate + 2 ADP + phosphate + 2 H(+) [RHEA:18029]
Step 2 of 3: aspartate carbamoyltransferase (EC 2.1.3.2). Genes: pyrB (Theco_2292, L0EDR3)
  carbamoyl phosphate + L-aspartate = N-carbamoyl-L-aspartate + phosphate + H(+) [RHEA:20013]
Step 3 of 3: dihydroorotase (EC 3.5.2.3). Genes: pyrC (Theco_2291, L0EF35)
  (S)-dihydroorotate + H2O = N-carbamoyl-L-aspartate + H(+) [RHEA:24296]

Sub-pathway: orotate from (S)-dihydroorotate (quinone route)
Step 1 of 1: dihydroorotate dehydrogenase (quinone) (EC 1.3.5.2); dihydroorotate dehydrogenase (NAD(+)) (EC 1.3.1.14). Genes: pyrD (Theco_1447, L0ECS6)
  (S)-dihydroorotate + a quinone = orotate + a quinol [RHEA:30187]
  (S)-dihydroorotate + NAD(+) = orotate + NADH + H(+) [RHEA:13513]

Sub-pathway: UMP from orotate
Step 1 of 2: orotate phosphoribosyltransferase (EC 2.4.2.10). Genes: pyrE (Theco_2287, L0EDR1)
  orotidine 5'-phosphate + diphosphate = orotate + 5-phospho-alpha-D-ribose 1-diphosphate [RHEA:10380]
Step 2 of 2: orotidine-5'-phosphate decarboxylase (EC 4.1.1.23). Genes: pyrF (Theco_2288, L0EFK1)
  orotidine 5'-phosphate + H(+) = UMP + CO2 [RHEA:11596]
